A KEGG organism pathway
Organism: Streptococcus milleri (Prokaryotes > Bacteria > Bacilli > Streptococcus)
Derived from the reference map by orthology, which does not show that the pathway is active here.

## Interactions and regulation (reference wiring, genes placed by orthology)
vicK activates vicR by phosphorylation.
Bacitracin is linked to the complex of NCTC11169_00471 [braE]/NCTC11169_00478 [braE] + lolD_1/macB_1 (relation type not given).
saeS activates saeR by phosphorylation.
ciaH inhibits ciaR.
ciaR induces expression of ciaR and ciaH.
phoR activates phoP by phosphorylation.
comD activates comE by phosphorylation.
comE induces expression of comD, comE and comX1_1/comX1_2/comX1_3.
NCTC11169_00471 [braE]/NCTC11169_00478 [braE] activates graS.
graS activates graR by phosphorylation.
graR induces expression of lolD_1/macB_1 and NCTC11169_00471 [braE]/NCTC11169_00478 [braE].

## Genes
pstS (NCTC11169_01034): putative ABC transporter, phosphate transport system [K02040]
htrA (NCTC11169_01896): putative serine protease [K04771; EC 3.4.21.107]
vicK (NCTC11169_00650): putative histidine sensory kinase [K07652; EC 2.7.13.3]
vicR (NCTC11169_00649): putative response transcriptional regulator [K07668]
dnaA (NCTC11169_00001): chromosomal replication initiator protein DnaA [K02313]
saeS (NCTC11169_01770): histidine kinase [K10681; EC 2.7.13.3]
saeR (NCTC11169_01771): DNA-binding response regulator [K10682]
NCTC11169_00471: putative permease protein [K19084]
NCTC11169_00478: putative ABC transporter permease [K19084]
lolD_1 (NCTC11169_00470): ABC transporter ATP-binding protein [K19083]
macB_1 (NCTC11169_00477): ABC transporter ATP-binding protein [K19083]
graS (NCTC11169_00467): putative signal transduction histidine kinase [K19081; EC 2.7.13.3]
graR (NCTC11169_00466): putative response regulator [K19082]
dltA (NCTC11169_01843): putative D-alanine-poly(phosphoribitol) ligase subunit 1 [K03367; EC 6.1.1.13]
dltB (NCTC11169_01842): putative membrane protein involved in D-alanine export [K03739]
dltC (NCTC11169_01841): D-alanine--poly(phosphoribitol) ligase subunit 2 [K14188; EC 6.1.1.13]
dltD (NCTC11169_01840): putative D-alanine transfer protein DltD [K03740]
ciaH (NCTC11169_00967): putative sensor histidine kinase [K14982; EC 2.7.13.3]
ciaR (NCTC11169_00968): DNA-binding response regulator [K14983]
NCTC11169_01253: serine-type D-Ala-D-Ala carboxypeptidase [K07260; EC 3.4.17.14]
strH (NCTC11169_01642): surface antigen [K07260; EC 3.4.17.14]
phoR (NCTC11169_00571): putative two component system histidine kinase [K18986; EC 2.7.13.3]
phoP (NCTC11169_00570): putative two-component response regulator [K18987]
comD (NCTC11169_01892): histidine kinase [K12294; EC 2.7.13.3]
comE (NCTC11169_01891): response regulator [K12295]
comX1_1 (NCTC11169_00014): competence-specific global transcription modulator [K12296]
comX1_2 (NCTC11169_01609): competence-specific global transcription modulator [K12296]
comX1_3 (NCTC11169_01732): competence-specific global transcription modulator [K12296]
NCTC11169_00010: beta-lactamase class

Name of this pathway: Two-component system - Streptococcus milleri
KEGG pathway smie02020
Class: Environmental Information Processing > Signal transduction
